Organism: Streptomyces lasalocidi. Proteins placed by automatic annotation (unreviewed entries).

Sub-pathway: cob(II)yrinate a,c-diamide from precorrin-2 (aerobic route)
Step 9 of 10: hydrogenobyrinic acid a,c-diamide synthase (glutamine-hydrolyzing) (EC 6.3.5.9). Genes: cobB (E4U91_08220, A0A4U5WE51)
  hydrogenobyrinate + 2 L-glutamine + 2 ATP + 2 H2O = hydrogenobyrinate a,c-diamide + 2 L-glutamate + 2 ADP + 2 phosphate + 2 H(+) [RHEA:12544]

Sub-pathway: adenosylcobalamin from cob(II)yrinate a,c-diamide
Step 2 of 7: corrinoid adenosyltransferase (EC 2.5.1.17). Genes: E4U91_23765 (A0A4U5WKZ0)
  2 cob(II)alamin + reduced [electron-transfer flavoprotein] + 2 ATP = 2 adenosylcob(III)alamin + 2 triphosphate + oxidized [electron-transfer flavoprotein] + 3 H(+) [RHEA:28671]
  2 cob(II)yrinate a,c diamide + reduced [electron-transfer flavoprotein] + 2 ATP = 2 adenosylcob(III)yrinate a,c-diamide + 2 triphosphate + oxidized [electron-transfer flavoprotein] + 3 H(+) [RHEA:11528]
Step 5 of 7: adenosylcobinamide-phosphate guanylyltransferase (EC 2.7.7.62); adenosylcobinamide kinase (EC 2.7.1.156). Genes: E4U91_09945 (A0A4U5WRP1)
  adenosylcob(III)inamide phosphate + GTP + H(+) = adenosylcob(III)inamide-GDP + diphosphate [RHEA:22712]
  adenosylcob(III)inamide + ATP = adenosylcob(III)inamide phosphate + ADP + H(+) [RHEA:15769]
  adenosylcob(III)inamide + GTP = adenosylcob(III)inamide phosphate + GDP + H(+) [RHEA:15765]
Step 7 of 7: adenosylcobinamide-GDP ribazoletransferase (EC 2.7.8.26). Genes: cobS (E4U91_09975, A0A4U5WHE0)
  alpha-ribazole 5'-phosphate + adenosylcob(III)inamide-GDP = adenosylcob(III)alamin 5'-phosphate + GMP + H(+) [RHEA:23560]
  alpha-ribazole + adenosylcob(III)inamide-GDP = adenosylcob(III)alamin + GMP + H(+) [RHEA:16049]

Not placed at a step:
Other members. Genes: cbiE (E4U91_06625, A0A4U5WDD9), cobI (E4U91_08225, A0A4U5WE44), cobJ (E4U91_08245, A0A4U5WE54), E4U91_08250 (A0A4U5WEB4), cobD (E4U91_08195, A0A4U5WES8), cobQ (E4U91_08200, A0A4U5WGK5), E4U91_30940 (A0A4U5WPD8), cbiE (E4U91_08240, A0A4V6AZ86)

Pathway: adenosylcobalamin biosynthesis (cofactor biosynthesis) in Streptomyces lasalocidi.
